Phosphatidylcholine biosynthesis in Zizania palustris

Class: Phospholipid metabolism. Proteins placed by automatic annotation (unreviewed entries).

Member: phosphatidyl-N-methylethanolamine N-methyltransferase (EC 2.1.1.71). Genes: GUJ93_ZPchr0006g43639 (A0A8J5VTR6)
  a 1,2-diacyl-sn-glycero-3-phospho-N,N-dimethylethanolamine + S-adenosyl-L-methionine = a 1,2-diacyl-sn-glycero-3-phosphocholine + S-adenosyl-L-homocysteine + H(+) [RHEA:32739]
  a 1,2-diacyl-sn-glycero-3-phospho-N-methylethanolamine + S-adenosyl-L-methionine = a 1,2-diacyl-sn-glycero-3-phospho-N,N-dimethylethanolamine + S-adenosyl-L-homocysteine + H(+) [RHEA:32735]
